A KEGG organism pathway
Organism: Polynucleobacter paludilacus (Prokaryotes > Bacteria > Betaproteobacteria > Polynucleobacter)
Projected from a reference pathway through KEGG orthologs, so not all of it need apply to this organism.

Reactions:
Succinate semialdehyde => Succinate. Succinate semialdehyde + NAD+ + H2O <=> Succinate + NADH + H+ (R00713, EC 1.2.1.16). Catalysed by succinate-semialdehyde dehydrogenase / glutarate-semialdehyde dehydrogenase: AOC06_01370.
Succinate semialdehyde => Succinate. Succinate semialdehyde + NADP+ + H2O <=> Succinate + NADPH + H+ (R00714, EC 1.2.1.16, 1.2.1.79). Catalysed by succinate-semialdehyde dehydrogenase / glutarate-semialdehyde dehydrogenase: AOC06_01370.
L-Glutamate <=> Ammonia + 2-Oxoglutarate. L-Glutamate + NADP+ + H2O <=> 2-Oxoglutarate + Ammonia + NADPH + H+ (R00248, EC 1.4.1.13). Catalysed by glutamate synthase (NADPH) large chain: AOC06_00505; glutamate synthase (NADPH) small chain: AOC06_00510.
L-Glutamine + 2-Oxoglutarate => L-Glutamate. 2 L-Glutamate + NADP+ <=> L-Glutamine + 2-Oxoglutarate + NADPH + H+ (R00114, EC 1.4.1.13). Catalysed by glutamate synthase (NADPH) large chain: AOC06_00505; glutamate synthase (NADPH) small chain: AOC06_00510.
L-Glutamine => Ammonia + L-Glutamate. L-Glutamine + H2O <=> L-Glutamate + Ammonia (R00256, EC 6.3.5.5). Catalysed by carbamoyl-phosphate synthase large subunit: carB (AOC06_05385); carbamoyl-phosphate synthase small subunit: carA (AOC06_05390).
L-Glutamine => Carbamoyl phosphate. 2 ATP + L-Glutamine + HCO3- + H2O <=> 2 ADP + Orthophosphate + L-Glutamate + Carbamoyl phosphate (R00575, EC 6.3.5.5). Catalysed by carbamoyl-phosphate synthase large subunit: carB; carbamoyl-phosphate synthase small subunit: carA.
L-Glutamine => D-Glucosamine 6-phosphate. L-Glutamine + D-Fructose 6-phosphate <=> L-Glutamate + D-Glucosamine 6-phosphate (R00768, EC 2.6.1.16). Catalysed by glutamine---fructose-6-phosphate transaminase (isomerizing): glmS (AOC06_08315).
L-Glutamine => 5-Phosphoribosylamine. 5-Phosphoribosylamine + Diphosphate + L-Glutamate <=> L-Glutamine + 5-Phospho-alpha-D-ribose 1-diphosphate + H2O (R01072, EC 2.4.2.14). Catalysed by amidophosphoribosyltransferase: purF (AOC06_04315).
L-Alanine <=> Pyruvate. L-Alanine + 2-Oxoglutarate <=> Pyruvate + L-Glutamate (R00258, EC 2.6.1.2). Catalysed by alanine-synthesizing transaminase: AOC06_06155.
Pyruvate => L-Alanine. L-Alanine + NAD+ + H2O <=> Pyruvate + Ammonia + NADH + H+ (R00396, EC 1.4.1.1). Catalysed by alanine dehydrogenase: ald (AOC06_02535).
L-Aspartate => Oxaloacetate. L-Aspartate + H2O + Oxygen <=> Oxaloacetate + Ammonia + Hydrogen peroxide (R00357, EC 1.4.3.16). Catalysed by L-aspartate oxidase: nadB (AOC06_05735).
L-Aspartate => N6-(1,2-Dicarboxyethyl)-AMP. GTP + IMP + L-Aspartate <=> GDP + Orthophosphate + N6-(1,2-Dicarboxyethyl)-AMP (R01135, EC 6.3.4.4). Catalysed by adenylosuccinate synthase: AOC06_03615.
N6-(1,2-Dicarboxyethyl)-AMP => Fumarate. N6-(1,2-Dicarboxyethyl)-AMP <=> Fumarate + AMP (R01083, EC 4.3.2.2). Catalysed by adenylosuccinate lyase: purB (AOC06_07435).
L-Aspartate => N-Carbamoyl-L-aspartate. Carbamoyl phosphate + L-Aspartate <=> Orthophosphate + N-Carbamoyl-L-aspartate (R01397, EC 2.1.3.2). Catalysed by aspartate carbamoyltransferase catalytic subunit: AOC06_01275.
L-Aspartate => N-(L-Arginino)succinate. ATP + L-Citrulline + L-Aspartate <=> AMP + Diphosphate + N-(L-Arginino)succinate (R01954, EC 6.3.4.5). Catalysed by argininosuccinate synthase: AOC06_07225.
N-(L-Arginino)succinate => Fumarate. N-(L-Arginino)succinate <=> Fumarate + L-Arginine (R01086, EC 4.3.2.1). Catalysed by argininosuccinate lyase: argH (AOC06_02485).

This pathway is Alanine, aspartate and glutamate metabolism - Polynucleobacter paludilacus.
KEGG pathway ppal00250
Class: Metabolism > Amino acid metabolism
